MapMan bin: Coenzyme metabolism > thiamine pyrophosphate biosynthesis > thiazole biosynthesis > hydoxyethylthiazole kinase
Species: Oryza brachyantha
Database: MapMan bin assignment (PLAZA 5.0)
Identifier: 7.2.2.2
Parent bin: Coenzyme metabolism > thiamine pyrophosphate biosynthesis > thiazole biosynthesis

Genes assigned to this bin (1):
- OB01G25090
